Organism: Chlamydomonas reinhardtii
Source: MapMan bin assignment (MapMan 3, JGI v5.5)

Genes assigned to this bin (1):
- CHLRE_16g672800v5 (uncharacterized protein)

MapMan bin: minor CHO metabolism > others;cell wall > precursor synthesis > NDP sugar pyrophosphorylase > GDP mannose
Parent bin: minor CHO metabolism > others;cell wall > precursor synthesis > NDP sugar pyrophosphorylase
